# RNA processing > organelle machinery > RNA modification > C-to-U RNA editing > PPR-type RNA editing factor activities > RNA editing factor (DOT4)

Organism: Fragaria vesca
Source: MapMan bin assignment (PLAZA 5.0)

Genes assigned to this bin (2):
- FvH4_3g36560
- FvH4_3g36640

Identifier: 16.11.3.3.4.59
Parent bin: RNA processing > organelle machinery > RNA modification > C-to-U RNA editing > PPR-type RNA editing factor activities
